MapMan bin: Nutrient uptake > metal homeostasis > reduction-based strategy uptake
Species: Brassica rapa
Database: MapMan bin assignment (PLAZA 5.0)
Identifier: 25.4.1
Parent bin: Nutrient uptake > metal homeostasis
Child terms with annotated genes: Nutrient uptake > metal homeostasis > reduction-based strategy uptake > metal ion-chelate reductase (FRO) (9); Nutrient uptake > metal homeostasis > reduction-based strategy uptake > iron/zinc/manganese/cobalt cation uptake transporter (IRT) (5)

Nutrient uptake > metal homeostasis > reduction-based strategy uptake > metal ion-chelate reductase (FRO) (9):
- BraA02t09026Z
- BraA06t26404Z
- BraA09t35700Z
- BraA09t38955Z
- BraA09t42183Z
- BraA09t42251Z
- BraA09t42253Z
- BraA10t42321Z
- BraSC37t46130Z

Nutrient uptake > metal homeostasis > reduction-based strategy uptake > iron/zinc/manganese/cobalt cation uptake transporter (IRT) (5):
BraA01t01108Z, BraA01t01109Z, BraA02t07918Z, BraA03t14284Z, BraA03t14285Z
